A KEGG organism pathway
Organism: Candidatus Fukatsuia symbiotica (Prokaryotes > Bacteria > Enterobacteria > Fukatsuia)
Genes are placed on KEGG's reference pathway by orthology. The organism may not use every step.

Reaction sequence 1 (genes listed for only part of it)
1) alpha-D-Glucose => alpha-D-Glucose 6-phosphate. Reaction R01786 or R02189 or R09085. No gene is listed for this step.
2) alpha-D-Glucose 6-phosphate <=> D-Fructose 6-phosphate (R13199, EC 5.3.1.9). Catalysed by glucose-6-phosphate isomerase: CCS41_13185.
3) D-Fructose 6-phosphate => D-Fructose 1,6-bisphosphate. ATP + D-Fructose 6-phosphate <=> ADP + D-Fructose 1,6-bisphosphate (R00756, EC 2.7.1.11). Catalysed by 6-phosphofructokinase 1: pfkA (CCS41_11985).
4) D-Fructose 1,6-bisphosphate <=> Glycerone phosphate + D-Glyceraldehyde 3-phosphate (R01068, EC 4.1.2.13). Catalysed by fructose-bisphosphate aldolase, class II: CCS41_07935.
5) Glycerone phosphate <=> D-Glyceraldehyde 3-phosphate. D-Glyceraldehyde 3-phosphate <=> Glycerone phosphate (R01015, EC 5.3.1.1). Catalysed by triosephosphate isomerase (TIM): CCS41_11995.
6) D-Glyceraldehyde 3-phosphate <=> 3-Phospho-D-glyceroyl phosphate. D-Glyceraldehyde 3-phosphate + Orthophosphate + NAD+ <=> 3-Phospho-D-glyceroyl phosphate + NADH + H+ (R01061, EC 1.2.1.12). Catalysed by glyceraldehyde 3-phosphate dehydrogenase (phosphorylating): gap (CCS41_00805).
7) 3-Phospho-D-glyceroyl phosphate <=> 3-Phospho-D-glycerate. Reaction R01512. No gene is listed for this step.
8) 3-Phospho-D-glycerate <=> 2-Phospho-D-glycerate. 2-Phospho-D-glycerate <=> 3-Phospho-D-glycerate (R01518, EC 5.4.2.11). Catalysed by 2,3-bisphosphoglycerate-dependent phosphoglycerate mutase: gpmA (CCS41_09655); 2,3-bisphosphoglycerate-dependent phosphoglycerate mutase: CCS41_04070.
9) 2-Phospho-D-glycerate <=> Phosphoenolpyruvate. 2-Phospho-D-glycerate <=> Phosphoenolpyruvate + H2O (R00658, EC 4.2.1.11). Catalysed by enolase 1/2/3: CCS41_09600.
10) Phosphoenolpyruvate => Pyruvate. ATP + Pyruvate <=> ADP + Phosphoenolpyruvate (R00200, EC 2.7.1.40). Catalysed by pyruvate kinase: CCS41_07490.

Further reactions
* Oxaloacetate => Phosphoenolpyruvate. ATP + Oxaloacetate <=> ADP + Phosphoenolpyruvate + CO2 (R00341, EC 4.1.1.49). Catalysed by phosphoenolpyruvate carboxykinase (ATP): pckA (CCS41_01225).
* Enzyme N6-(dihydrolipoyl)lysine <=> Enzyme N6-(lipoyl)lysine. Enzyme N6-(dihydrolipoyl)lysine + NAD+ <=> Enzyme N6-(lipoyl)lysine + NADH + H+ (R07618, EC 1.8.1.4). Catalysed by dihydrolipoyl dehydrogenase: lpdA (CCS41_03695).
* alpha-D-Glucose 6-phosphate <=> beta-D-Glucose 6-phosphate (R02739, EC 5.3.1.9). Catalysed by glucose-6-phosphate isomerase: CCS41_13185.
* alpha-D-Glucose 6-phosphate <=> beta-D-Fructose 6-phosphate (R02740, EC 5.3.1.9). Catalysed by glucose-6-phosphate isomerase: CCS41_13185.
* D-Glucose => alpha-D-Glucose 6-phosphate. Protein N(pi)-phospho-L-histidine + D-Glucose <=> Protein histidine + alpha-D-Glucose 6-phosphate (R02738, EC 2.7.1.199). Catalysed by sugar PTS system EIIA component: CCS41_04940; glucose PTS system EIICB or EIICBA component: CCS41_05905, CCS41_06195.
* Salicin => Salicin 6-phosphate. Protein N(pi)-phospho-L-histidine + Salicin <=> Protein histidine + Salicin 6-phosphate (R04394, EC 2.7.1.-). Catalysed by sugar PTS system EIIA component: CCS41_04940.
* Arbutin => Arbutin 6-phosphate. Protein N(pi)-phospho-L-histidine + Arbutin <=> Protein histidine + Arbutin 6-phosphate (R05132, EC 2.7.1.-). Catalysed by sugar PTS system EIIA component: CCS41_04940.

This pathway is Glycolysis / Gluconeogenesis - Candidatus Fukatsuia symbiotica.
KEGG pathway fsm00010
Class: Metabolism > Carbohydrate metabolism

Glycolysis is the process of converting glucose into pyruvate and generating small amounts of ATP (energy) and NADH (reducing power). It is a central pathway that produces important precursor metabolites: six-carbon compounds of glucose-6P and fructose-6P and three-carbon compounds of glycerone-P, glyceraldehyde-3P, glycerate-3P, phosphoenolpyruvate, and pyruvate. Acetyl-CoA, another important precursor metabolite, is produced by oxidative decarboxylation of pyruvate. When the enzyme genes of this pathway are examined in completely sequenced genomes, the reaction steps of three-carbon compounds from glycerone-P to pyruvate form a conserved core module, which is found in almost all organisms and which sometimes contains operon structures in bacterial genomes. Gluconeogenesis is a synthesis pathway of glucose from noncarbohydrate precursors. It is essentially a reversal of glycolysis with minor variations of alternative paths.
